UDP-alpha-D-xylose biosynthesis in Micromonospora kangleipakensis

Class: Nucleotide-sugar biosynthesis. Proteins placed by automatic annotation (unreviewed entries).

Other members. Genes: EV384_0697 (A0A4Q8B480)
